# RNA processing > pre-mRNA splicing > U6-associated LSm accessory ribonucleoprotein complex

Organism: Anthoceros agrestis
Source: MapMan bin assignment (PLAZA 5.0)

RNA processing > pre-mRNA splicing > U6-associated LSm accessory ribonucleoprotein complex > component LSm1 (1):
AagrBONN_evm.TU.Sc2ySwM_117.1928

RNA processing > pre-mRNA splicing > U6-associated LSm accessory ribonucleoprotein complex > component LSm2 (1):
AagrBONN_evm.TU.Sc2ySwM_344.5103

RNA processing > pre-mRNA splicing > U6-associated LSm accessory ribonucleoprotein complex > component LSm3 (1):
AagrBONN_evm.TU.Sc2ySwM_117.2023

RNA processing > pre-mRNA splicing > U6-associated LSm accessory ribonucleoprotein complex > component LSm4 (1):
- AagrBONN_evm.TU.Sc2ySwM_228.5267

RNA processing > pre-mRNA splicing > U6-associated LSm accessory ribonucleoprotein complex > component LSm5 (1):
- AagrBONN_evm.TU.Sc2ySwM_228.5635

RNA processing > pre-mRNA splicing > U6-associated LSm accessory ribonucleoprotein complex > component LSm6 (1):
AagrBONN_evm.TU.Sc2ySwM_228.4655

RNA processing > pre-mRNA splicing > U6-associated LSm accessory ribonucleoprotein complex > component LSm7 (2):
AagrBONN_evm.TU.Sc2ySwM_117.3183, AagrBONN_evm.TU.Sc2ySwM_368.1897

RNA processing > pre-mRNA splicing > U6-associated LSm accessory ribonucleoprotein complex > component LSm8 (1):
- AagrBONN_evm.TU.Sc2ySwM_368.1058

Identifier: 16.2.3
Parent bin: RNA processing > pre-mRNA splicing
Child terms with annotated genes: RNA processing > pre-mRNA splicing > U6-associated LSm accessory ribonucleoprotein complex > component LSm1 (1); RNA processing > pre-mRNA splicing > U6-associated LSm accessory ribonucleoprotein complex > component LSm2 (1); RNA processing > pre-mRNA splicing > U6-associated LSm accessory ribonucleoprotein complex > component LSm3 (1); RNA processing > pre-mRNA splicing > U6-associated LSm accessory ribonucleoprotein complex > component LSm4 (1); RNA processing > pre-mRNA splicing > U6-associated LSm accessory ribonucleoprotein complex > component LSm5 (1); RNA processing > pre-mRNA splicing > U6-associated LSm accessory ribonucleoprotein complex > component LSm6 (1); RNA processing > pre-mRNA splicing > U6-associated LSm accessory ribonucleoprotein complex > component LSm7 (2); RNA processing > pre-mRNA splicing > U6-associated LSm accessory ribonucleoprotein complex > component LSm8 (1)
